L-arabinose degradation via L-ribulose in Flavobacterium reichenbachii

Class: Carbohydrate degradation. Proteins placed by automatic annotation (unreviewed entries).

Sub-pathway: D-xylulose 5-phosphate from L-arabinose (bacterial route)
Step 1 of 3: L-arabinose isomerase (EC 5.3.1.4). Genes: araA (IW19_18240, A0A085ZSB1)
  beta-L-arabinopyranose = L-ribulose [RHEA:14821]
Step 2 of 3: ribulokinase (EC 2.7.1.16). Genes: IW19_18250 (A0A085ZSB3)
  L-ribulose + ATP = L-ribulose 5-phosphate + ADP + H(+) [RHEA:22072]
